Phosphatidylglycerol biosynthesis in Thermobrachium celere DSM 8682

Class: Phospholipid metabolism. Proteins placed by automatic annotation (unreviewed entries).

Sub-pathway: phosphatidylglycerol from CDP-diacylglycerol
Step 1 of 2: CDP-diacylglycerol--glycerol-3-phosphate 1-phosphatidyltransferase (EC 2.7.8.5). Genes: TCEL_01880 (R7RRI4)
  a CDP-1,2-diacyl-sn-glycerol + sn-glycerol 3-phosphate = a 1,2-diacyl-sn-glycero-3-phospho-(1'-sn-glycero-3'-phosphate) + CMP + H(+) [RHEA:12593]
